Gorai.013G055000 targets (part 1 of 2)
Gossypium raimondii, PlantRegMap

Method: promoter scan with the factor's binding motif, no further support

Genes with the motif in their promoter (1983):
Gorai.004G082400, Gorai.005G214500, Gorai.008G285700, Gorai.001G245400, Gorai.001G233800, Gorai.010G103700, Gorai.004G245600, Gorai.009G050100, Gorai.007G156700, Gorai.008G238700, Gorai.009G074300, Gorai.004G050400, Gorai.006G217000, Gorai.009G268700, Gorai.003G090900, Gorai.006G083600, Gorai.007G172600, Gorai.013G172900, Gorai.010G089200, Gorai.008G063700, Gorai.009G269600, Gorai.011G020100, Gorai.012G122100, Gorai.004G198800, Gorai.004G055000,
Gorai.001G003900, Gorai.010G036900, Gorai.001G122900, Gorai.009G054700, Gorai.002G101200, Gorai.011G101500, Gorai.013G085500, Gorai.007G358900, Gorai.011G254800, Gorai.005G032800, Gorai.009G153300, Gorai.003G182500, Gorai.011G129100, Gorai.011G005900, Gorai.002G073200, Gorai.009G278100, Gorai.004G113700, Gorai.007G097800, Gorai.002G265400, Gorai.011G231900, Gorai.008G264200, Gorai.013G251100, Gorai.006G185200, Gorai.007G260000, Gorai.008G171600,
Gorai.007G003100, Gorai.011G151200, Gorai.007G224100, Gorai.004G056800, Gorai.004G214600, Gorai.010G162200, Gorai.009G234600, Gorai.002G005800, Gorai.009G195000, Gorai.004G217600, Gorai.011G210200, Gorai.010G251800, Gorai.013G094400, Gorai.005G252600, Gorai.013G182300, Gorai.009G123700, Gorai.008G234500, Gorai.007G164200, Gorai.004G146500, Gorai.008G041200, Gorai.001G041300, Gorai.007G005000, Gorai.009G447900, Gorai.007G358400, Gorai.001G225800,
Gorai.006G173600, Gorai.013G015300, Gorai.009G423100, Gorai.006G094700, Gorai.005G103500, Gorai.011G294500, Gorai.001G147200, Gorai.001G218100, Gorai.007G188900, Gorai.002G263700, Gorai.010G159000, Gorai.001G244600, Gorai.004G095600, Gorai.004G292400, Gorai.009G269400, Gorai.013G083900, Gorai.007G272100, Gorai.011G015900, Gorai.001G039200, Gorai.003G068200, Gorai.001G137000, Gorai.008G031300, Gorai.002G228300, Gorai.001G102700, Gorai.007G213100,
Gorai.011G014000, Gorai.011G251900, Gorai.009G374800, Gorai.007G148800, Gorai.005G064600, Gorai.011G254700, Gorai.006G008000, Gorai.012G049500, Gorai.004G089200, Gorai.012G146000, Gorai.009G068700, Gorai.004G110400, Gorai.009G210000, Gorai.009G021800, Gorai.007G371800, Gorai.010G131300, Gorai.004G136800, Gorai.004G102200, Gorai.005G014000, Gorai.009G206700, Gorai.008G212000, Gorai.004G187700, Gorai.006G119400, Gorai.001G218600, Gorai.010G072500,
Gorai.011G287100, Gorai.005G103100, Gorai.008G103800, Gorai.006G130800, Gorai.013G259600, Gorai.008G074800, Gorai.007G237600, Gorai.011G189900, Gorai.007G101900, Gorai.001G196900, Gorai.004G074500, Gorai.004G084300, Gorai.004G145800, Gorai.001G066500, Gorai.013G268900, Gorai.001G151700, Gorai.009G272000, Gorai.011G156500, Gorai.009G021700, Gorai.009G343200, Gorai.005G145700, Gorai.013G061700, Gorai.006G103000, Gorai.011G199900, Gorai.007G322000,
Gorai.010G122000, Gorai.012G125900, Gorai.001G192000, Gorai.011G116100, Gorai.005G020400, Gorai.009G081900, Gorai.009G188000, Gorai.005G052400, Gorai.004G197800, Gorai.009G093900, Gorai.011G220300, Gorai.009G395100, Gorai.007G084600, Gorai.002G214500, Gorai.013G095800, Gorai.013G163300, Gorai.002G048400, Gorai.002G040100, Gorai.012G033400, Gorai.009G010700, Gorai.010G025100, Gorai.009G396900, Gorai.009G035700, Gorai.005G223200, Gorai.001G009200,
Gorai.011G022100, Gorai.003G161400, Gorai.010G021500, Gorai.009G155200, Gorai.002G169300, Gorai.007G263600, Gorai.008G173800, Gorai.010G223400, Gorai.008G022100, Gorai.012G161000, Gorai.005G247400, Gorai.013G137700, Gorai.010G143400, Gorai.009G404900, Gorai.011G163100, Gorai.001G188600, Gorai.013G058900, Gorai.004G025400, Gorai.005G044100, Gorai.002G163700, Gorai.013G197300, Gorai.005G214100, Gorai.010G075400, Gorai.005G031600, Gorai.009G400300,
Gorai.008G202900, Gorai.004G115800, Gorai.013G236700, Gorai.001G078500, Gorai.010G015000, Gorai.012G041500, Gorai.005G087100, Gorai.008G127400, Gorai.011G051500, Gorai.009G033200, Gorai.010G221100, Gorai.008G081700, Gorai.006G247600, Gorai.007G240900, Gorai.007G195500, Gorai.011G192400, Gorai.008G260800, Gorai.008G206300, Gorai.006G071500, Gorai.005G111100, Gorai.011G080200, Gorai.010G043300, Gorai.004G149700, Gorai.009G185100, Gorai.004G048700,
Gorai.007G265100, Gorai.001G050500, Gorai.013G215600, Gorai.003G158600, Gorai.008G256500, Gorai.N024900, Gorai.011G226900, Gorai.007G019200, Gorai.004G123000, Gorai.001G194800, Gorai.001G057600, Gorai.010G162100, Gorai.013G112400, Gorai.005G198300, Gorai.006G001500, Gorai.006G030200, Gorai.013G172800, Gorai.007G358500, Gorai.008G049600, Gorai.007G167800, Gorai.006G192500, Gorai.002G230100, Gorai.009G069900, Gorai.012G015600, Gorai.004G190100,
Gorai.011G158800, Gorai.004G238900, Gorai.013G128000, Gorai.001G210000, Gorai.010G246500, Gorai.011G290900, Gorai.007G312700, Gorai.007G183700, Gorai.009G165000, Gorai.001G057100, Gorai.002G256900, Gorai.005G246200, Gorai.004G035300, Gorai.008G049900, Gorai.004G034900, Gorai.003G131100, Gorai.004G089500, Gorai.012G047300, Gorai.N011600, Gorai.008G087400, Gorai.008G010000, Gorai.005G128500, Gorai.003G114100, Gorai.002G144100, Gorai.005G229900,
Gorai.010G008600, Gorai.008G105800, Gorai.012G145700, Gorai.011G283900, Gorai.007G210500, Gorai.010G006700, Gorai.004G250500, Gorai.011G174200, Gorai.002G195800, Gorai.007G130100, Gorai.006G082800, Gorai.009G071900, Gorai.004G014900, Gorai.007G027400, Gorai.006G017500, Gorai.011G064500, Gorai.012G159600, Gorai.008G134400, Gorai.007G307700, Gorai.002G260100, Gorai.008G169400, Gorai.001G216200, Gorai.001G132400, Gorai.009G275100, Gorai.008G286200,
Gorai.009G041500, Gorai.002G187100, Gorai.009G180600, Gorai.007G239400, Gorai.010G048600, Gorai.002G075000, Gorai.010G083400, Gorai.011G036200, Gorai.003G003700, Gorai.002G262900, Gorai.006G003400, Gorai.005G025600, Gorai.008G156900, Gorai.012G015800, Gorai.012G024500, Gorai.011G085400, Gorai.010G130200, Gorai.007G019100, Gorai.002G135000, Gorai.011G217800, Gorai.013G267100, Gorai.005G001500, Gorai.009G144800, Gorai.002G038000, Gorai.006G129100,
Gorai.012G170500, Gorai.001G044400, Gorai.003G067000, Gorai.009G235400, Gorai.006G216500, Gorai.009G225300, Gorai.003G168200, Gorai.010G149500, Gorai.005G236700, Gorai.001G071100, Gorai.008G191200, Gorai.008G145300, Gorai.003G057100, Gorai.012G115200, Gorai.011G080100, Gorai.009G264300, Gorai.011G123800, Gorai.005G076000, Gorai.005G018900, Gorai.005G122500, Gorai.009G233500, Gorai.009G248000, Gorai.013G264700, Gorai.011G018300, Gorai.003G049200,
Gorai.008G081300, Gorai.010G031000, Gorai.006G168900, Gorai.005G138400, Gorai.004G014800, Gorai.009G175100, Gorai.007G235100, Gorai.005G050000, Gorai.011G005700, Gorai.004G081000, Gorai.013G062600, Gorai.004G235700, Gorai.011G101600, Gorai.006G222400, Gorai.001G212200, Gorai.001G044300, Gorai.011G050200, Gorai.005G021900, Gorai.010G069800, Gorai.004G257600, Gorai.001G097800, Gorai.009G072000, Gorai.001G058900, Gorai.002G185000, Gorai.006G184400,
Gorai.010G018300, Gorai.009G406900, Gorai.007G158700, Gorai.011G128200, Gorai.004G230000, Gorai.004G127800, Gorai.002G127800, Gorai.008G206100, Gorai.002G019700, Gorai.012G098400, Gorai.011G276500, Gorai.007G284900, Gorai.013G222100, Gorai.012G179300, Gorai.011G076200, Gorai.013G188200, Gorai.011G290800, Gorai.013G076300, Gorai.006G202400, Gorai.010G092000, Gorai.001G062200, Gorai.007G014700, Gorai.007G266500, Gorai.012G028700, Gorai.011G286600,
Gorai.003G080100, Gorai.013G045300, Gorai.007G056800, Gorai.009G189600, Gorai.009G234800, Gorai.009G318700, Gorai.008G023900, Gorai.010G085900, Gorai.009G310700, Gorai.009G239800, Gorai.007G011100, Gorai.005G012200, Gorai.003G170600, Gorai.005G083100, Gorai.009G148600, Gorai.013G186700, Gorai.013G065600, Gorai.011G142500, Gorai.013G197900, Gorai.008G028100, Gorai.003G122300, Gorai.006G043200, Gorai.008G257000, Gorai.007G254300, Gorai.002G263400,
Gorai.010G004800, Gorai.007G316100, Gorai.004G268700, Gorai.009G038600, Gorai.012G065300, Gorai.011G047000, Gorai.002G267600, Gorai.013G167100, Gorai.009G263500, Gorai.005G215600, Gorai.013G009300, Gorai.006G248900, Gorai.001G132200, Gorai.009G346100, Gorai.003G061300, Gorai.006G249600, Gorai.N001200, Gorai.013G089900, Gorai.013G111700, Gorai.013G112700, Gorai.002G214100, Gorai.007G273100, Gorai.011G022300, Gorai.011G147800, Gorai.008G205700,
Gorai.002G101300, Gorai.008G244900, Gorai.007G182700, Gorai.007G069500, Gorai.009G262000, Gorai.005G182600, Gorai.003G082400, Gorai.012G040800, Gorai.004G287200, Gorai.004G074900, Gorai.012G078200, Gorai.009G374500, Gorai.006G161100, Gorai.006G109500, Gorai.005G250700, Gorai.006G173800, Gorai.010G205000, Gorai.007G241900, Gorai.007G068500, Gorai.003G013100, Gorai.009G229900, Gorai.012G023100, Gorai.004G076000, Gorai.007G270100, Gorai.007G358300,
Gorai.012G145800, Gorai.003G146000, Gorai.009G417600, Gorai.010G165300, Gorai.004G074800, Gorai.004G144000, Gorai.012G133000, Gorai.002G232000, Gorai.001G189700, Gorai.013G022600, Gorai.007G162800, Gorai.N025500, Gorai.002G013900, Gorai.001G165400, Gorai.012G061000, Gorai.011G100000, Gorai.006G064300, Gorai.011G113500, Gorai.001G267600, Gorai.013G060800, Gorai.008G215800, Gorai.005G231800, Gorai.007G152800, Gorai.002G089900, Gorai.006G055000,
Gorai.010G171700, Gorai.009G311300, Gorai.007G179600, Gorai.009G118000, Gorai.013G170700, Gorai.002G063600, Gorai.001G230900, Gorai.007G077200, Gorai.008G093300, Gorai.007G188700, Gorai.005G148200, Gorai.008G197700, Gorai.007G098300, Gorai.005G098000, Gorai.001G226800, Gorai.012G018400, Gorai.013G221800, Gorai.009G158500, Gorai.009G025500, Gorai.002G010300, Gorai.013G040300, Gorai.011G257400, Gorai.006G244000, Gorai.011G148600, Gorai.008G108300,
Gorai.006G102300, Gorai.008G295800, Gorai.009G341700, Gorai.006G115300, Gorai.009G166400, Gorai.003G123100, Gorai.002G023800, Gorai.009G106700, Gorai.011G254400, Gorai.013G219100, Gorai.001G194500, Gorai.001G184400, Gorai.005G061000, Gorai.007G054900, Gorai.001G240800, Gorai.010G247500, Gorai.008G257100, Gorai.005G238600, Gorai.004G033900, Gorai.009G312800, Gorai.006G199700, Gorai.003G015500, Gorai.007G194500, Gorai.008G051300, Gorai.009G150800,
Gorai.009G293600, Gorai.012G025900, Gorai.012G019500, Gorai.010G016100, Gorai.013G009400, Gorai.004G146400, Gorai.006G251000, Gorai.006G207600, Gorai.009G399200, Gorai.003G147300, Gorai.006G161900, Gorai.001G252100, Gorai.013G170600, Gorai.011G079500, Gorai.011G192700, Gorai.013G139300, Gorai.003G059200, Gorai.010G094500, Gorai.007G358200, Gorai.005G020000, Gorai.013G024200, Gorai.005G005900, Gorai.006G134500, Gorai.010G141900, Gorai.010G124800,
Gorai.012G122500, Gorai.012G000500, Gorai.009G455000, Gorai.009G435800, Gorai.008G283100, Gorai.007G004900, Gorai.011G075900, Gorai.008G087500, Gorai.012G054900, Gorai.005G034600, Gorai.003G103500, Gorai.001G106100, Gorai.010G205900, Gorai.011G057000, Gorai.005G199400, Gorai.013G100400, Gorai.007G269800, Gorai.010G167600, Gorai.008G096100, Gorai.013G132300, Gorai.009G418700, Gorai.001G040900, Gorai.009G214200, Gorai.007G312400, Gorai.006G271900,
Gorai.011G059500, Gorai.003G066400, Gorai.002G243000, Gorai.008G096700, Gorai.009G345000, Gorai.009G181900, Gorai.007G092900, Gorai.006G237400, Gorai.007G377000, Gorai.004G118200, Gorai.009G209500, Gorai.011G081800, Gorai.001G116000, Gorai.003G075100, Gorai.004G102700, Gorai.011G000800, Gorai.004G152900, Gorai.007G272200, Gorai.007G172800, Gorai.011G192600, Gorai.012G185100, Gorai.010G155300, Gorai.003G144300, Gorai.010G144500, Gorai.007G122300,
Gorai.008G195600, Gorai.006G143600, Gorai.009G264900, Gorai.010G208400, Gorai.008G079100, Gorai.011G155700, Gorai.009G077900, Gorai.008G189100, Gorai.010G161900, Gorai.004G271300, Gorai.011G250100, Gorai.001G105800, Gorai.011G191500, Gorai.010G020000, Gorai.008G153300, Gorai.005G019800, Gorai.011G005500, Gorai.008G126700, Gorai.011G005600, Gorai.002G231100, Gorai.009G419300, Gorai.001G160800, Gorai.013G140800, Gorai.012G138700, Gorai.008G164600,
Gorai.004G253100, Gorai.010G072400, Gorai.004G123100, Gorai.011G041600, Gorai.006G015400, Gorai.006G135600, Gorai.007G115900, Gorai.004G224800, Gorai.008G120400, Gorai.009G035600, Gorai.012G006200, Gorai.013G092200, Gorai.008G092200, Gorai.N009300, Gorai.002G160400, Gorai.011G213800, Gorai.008G261500, Gorai.009G111500, Gorai.004G075000, Gorai.001G134100, Gorai.008G217500, Gorai.010G112800, Gorai.008G029400, Gorai.003G056500, Gorai.011G285300,
Gorai.006G211500, Gorai.005G084700, Gorai.011G266200, Gorai.012G013800, Gorai.008G092800, Gorai.004G033100, Gorai.009G157400, Gorai.013G023500, Gorai.001G204100, Gorai.006G082500, Gorai.003G096100, Gorai.011G237400, Gorai.008G272300, Gorai.005G042200, Gorai.001G182900, Gorai.013G066400, Gorai.007G359500, Gorai.012G005600, Gorai.008G033100, Gorai.006G024900, Gorai.005G100100, Gorai.005G031700, Gorai.004G034000, Gorai.001G100500, Gorai.006G029200,
Gorai.012G111300, Gorai.006G025600, Gorai.009G183000, Gorai.008G065300, Gorai.005G161700, Gorai.010G155500, Gorai.012G160100, Gorai.009G240200, Gorai.011G183200, Gorai.006G132000, Gorai.009G046800, Gorai.008G164300, Gorai.003G115200, Gorai.013G034800, Gorai.001G110600, Gorai.008G037300, Gorai.001G191800, Gorai.010G132200, Gorai.005G200700, Gorai.004G181500, Gorai.001G006100, Gorai.009G095200, Gorai.009G041900, Gorai.009G265600, Gorai.005G005200,
Gorai.010G252000, Gorai.002G098700, Gorai.007G166300, Gorai.010G179200, Gorai.004G097800, Gorai.010G185000, Gorai.007G213200, Gorai.007G209000, Gorai.006G061100, Gorai.002G192100, Gorai.003G063500, Gorai.005G209200, Gorai.007G280400, Gorai.010G180900, Gorai.009G294800, Gorai.010G222000, Gorai.002G227800, Gorai.009G404300, Gorai.005G248600, Gorai.006G238600, Gorai.008G125300, Gorai.005G079500, Gorai.008G155800, Gorai.007G114200, Gorai.008G080000,
Gorai.008G068100, Gorai.009G426800, Gorai.009G190800, Gorai.004G101200, Gorai.005G147700, Gorai.009G241700, Gorai.011G040000, Gorai.010G023000, Gorai.010G109600, Gorai.010G064800, Gorai.006G096600, Gorai.008G295200, Gorai.012G160200, Gorai.007G118000, Gorai.005G005000, Gorai.008G248900, Gorai.008G049400, Gorai.007G355300, Gorai.007G034900, Gorai.002G079100, Gorai.008G129400, Gorai.013G182100, Gorai.009G089400, Gorai.009G323200, Gorai.011G007500,
Gorai.010G152100, Gorai.006G112000, Gorai.005G250200, Gorai.013G107700, Gorai.002G224500, Gorai.002G179200, Gorai.009G214100, Gorai.009G344600, Gorai.011G186900, Gorai.005G046500, Gorai.013G051100, Gorai.009G206900, Gorai.011G209000, Gorai.002G014300, Gorai.004G007200, Gorai.001G079200, Gorai.007G220400, Gorai.013G157300, Gorai.012G185400, Gorai.011G287700, Gorai.009G395500, Gorai.001G242600, Gorai.013G219600, Gorai.002G160500, Gorai.008G115600,
Gorai.013G220100, Gorai.011G265300, Gorai.008G287700, Gorai.011G036400, Gorai.004G119600, Gorai.009G178400, Gorai.004G213100, Gorai.008G252000, Gorai.012G021600, Gorai.N007600, Gorai.013G074100, Gorai.009G230900, Gorai.005G023400, Gorai.011G095300, Gorai.007G164600, Gorai.010G209800, Gorai.012G016000, Gorai.006G267900, Gorai.006G051700, Gorai.005G166400, Gorai.002G022600, Gorai.010G065600, Gorai.004G065300, Gorai.008G056200, Gorai.009G067100,
Gorai.010G116700, Gorai.013G192800, Gorai.008G135400, Gorai.013G226200, Gorai.013G179300, Gorai.009G239200, Gorai.001G086800, Gorai.006G256300, Gorai.N022400, Gorai.009G148000, Gorai.005G210300, Gorai.011G223400, Gorai.013G126700, Gorai.002G104400, Gorai.006G010500, Gorai.004G070200, Gorai.010G041200, Gorai.007G080500, Gorai.006G120500, Gorai.013G198000, Gorai.007G022900, Gorai.008G284600, Gorai.010G250700, Gorai.013G049000, Gorai.007G220900,
Gorai.010G038300, Gorai.008G191400, Gorai.009G282200, Gorai.001G021500, Gorai.006G187600, Gorai.004G083000, Gorai.011G061400, Gorai.005G142800, Gorai.006G173900, Gorai.003G083200, Gorai.002G081700, Gorai.009G210100, Gorai.011G021000, Gorai.009G069800, Gorai.001G026700, Gorai.010G162000, Gorai.008G027100, Gorai.003G153300, Gorai.001G114400, Gorai.009G289000, Gorai.009G317900, Gorai.013G270700, Gorai.004G105000, Gorai.012G107900, Gorai.010G158100,
Gorai.012G027200, Gorai.002G250900, Gorai.010G226700, Gorai.001G158300, Gorai.007G214300, Gorai.012G016600, Gorai.009G454500, Gorai.011G175800, Gorai.007G293600, Gorai.004G001900, Gorai.005G244000, Gorai.009G240000, Gorai.001G145500, Gorai.011G276000, Gorai.003G165600, Gorai.006G033000, Gorai.013G262200, Gorai.008G104100, Gorai.011G236100, Gorai.013G023700, Gorai.008G114400, Gorai.003G068900, Gorai.001G122500, Gorai.013G031800, Gorai.005G184400,
Gorai.013G049800, Gorai.008G274400, Gorai.010G189200, Gorai.009G313200, Gorai.011G231300, Gorai.013G147100, Gorai.004G206200, Gorai.012G080700, Gorai.005G154000, Gorai.008G086400, Gorai.003G175600, Gorai.013G084300, Gorai.001G221400, Gorai.004G000600, Gorai.008G105100, Gorai.001G115900, Gorai.005G078000, Gorai.005G224000, Gorai.005G230300, Gorai.005G031900, Gorai.011G151500, Gorai.007G064100, Gorai.002G045300, Gorai.002G129600, Gorai.006G097000,
Gorai.006G214900, Gorai.012G023800, Gorai.013G017000, Gorai.008G195200, Gorai.004G028900, Gorai.008G162600, Gorai.010G101900, Gorai.011G061800, Gorai.013G129800, Gorai.008G028500, Gorai.011G178200, Gorai.008G122400, Gorai.013G140000, Gorai.009G041400, Gorai.007G132600, Gorai.008G239900, Gorai.002G095500, Gorai.010G004000, Gorai.009G268800, Gorai.004G058000, Gorai.011G050600, Gorai.010G117600, Gorai.011G146900, Gorai.004G251500, Gorai.007G011000,
Gorai.003G031200, Gorai.008G116800, Gorai.009G448400, Gorai.012G114900, Gorai.009G286200, Gorai.013G037700, Gorai.010G118200, Gorai.005G118900, Gorai.008G262100, Gorai.010G123800, Gorai.004G178000, Gorai.007G358700, Gorai.013G191300, Gorai.012G109500, Gorai.009G288700, Gorai.007G349700, Gorai.009G107100, Gorai.002G036900, Gorai.001G198600, Gorai.005G029300, Gorai.004G084000, Gorai.003G104200, Gorai.007G359000, Gorai.006G105200, Gorai.009G269300,
Gorai.010G189700, Gorai.001G266200, Gorai.011G021800, Gorai.004G232800, Gorai.013G200700, Gorai.002G134800, Gorai.009G151700, Gorai.010G209700, Gorai.004G123800, Gorai.007G033100, Gorai.005G238700, Gorai.006G010800, Gorai.008G057000, Gorai.004G172700, Gorai.010G200100, Gorai.007G265300, Gorai.007G040400, Gorai.012G135200, Gorai.006G081100, Gorai.008G191800, Gorai.009G181000, Gorai.008G222500, Gorai.011G294800, Gorai.006G071600, Gorai.010G000700
